EMBL GEMs Spirosoma luteum DSM 19990: Transport, Outer Membrane
Organism: Spirosoma luteum DSM 19990
20 reactions and 9 genes.
The model file names no subsystems; reactions are grouped by the subsystem or pathway that their identifiers have in BiGG, VMH, KEGG or MetaCyc, so a group may be only a fragment of its pathway.

reaction | equation | compartment | EC | gene rule | PMID
3OXOADPt LPAREN ex RPAREN | 3-Oxoadipate [extracellular space] <-> 3-Oxoadipate [periplasm] | several | - | - | -
4-Hydroxybenzoate transport (extracellular) | 4-Hydroxybenzoate [extracellular space] <-> 4-Hydroxybenzoate [periplasm] | several | - | WP_018621191.1 or WP_026260494.1 | -
Arsenate transporter (extracellular to periplasm) | Arsenate [extracellular space] <-> Arsenate [periplasm] | several | - | WP_018621191.1 or WP_026260494.1 | -
CHOLS LPAREN ex RPAREN | Choline sulfate [extracellular space] <-> Choline sulfate [periplasm] | several | - | WP_018617912.1 | -
Fe-enterobactin transport via ton system (extracellular) | Fe-enterobactin [extracellular space] + H+ [periplasm] -> H+ [cytosol] + Fe-enterobactin [periplasm] | several | - | - | -
Ferulate transport via diffusion  extracellular to periplasm | Ferulate [extracellular space] <-> Ferulate [periplasm] | several | - | - | -
Guanine transport via diffusion (extracellular to periplasm) | Guanine [extracellular space] <-> Guanine [periplasm] | several | - | WP_018621191.1 or WP_026260494.1 | -
Bicarbonate transport via diffusion (extracellular to periplasm) | Bicarbonate [extracellular space] <-> Bicarbonate [periplasm] | several | - | - | -
4-hydroxyphenylacetate transport via diffusion (extracellular to periplasm) | 4-Hydroxyphenylacetate [extracellular space] <-> 4-Hydroxyphenylacetate [periplasm] | several | - | WP_018622648.1 | -
Isobutyrate transport via diffusion (extracellular to periplasm) | Isobutyrate [extracellular space] <-> Isobutyrate [periplasm] | several | - | WP_018621191.1 or WP_026260494.1 | -
KDO(2)-lipid IV A transport via vector (periplasm to extracellular) | KDO(2)-lipid IV(A) [periplasm] -> KDO(2)-lipid IV(A) [extracellular space] | several | - | - | -
Oxalate:Formate antiporter (extracellular to periplasm) | Oxalate [extracellular space] <-> Oxalate [periplasm] | several | - | WP_018621191.1 or WP_026260494.1 | -
Salmochelin S4 Fe III transport via ton system extracellular | H+ [periplasm] + Salmochelin-S4-Fe-III [extracellular space] -> H+ [cytosol] + Salmochelin-S4-Fe-III [periplasm] | several | - | - | -
Toluene  outer membrane porin transport | Toluene [extracellular space] <-> Toluene [periplasm] | several | - | WP_018621191.1 or WP_026260494.1 | -
Vanillin transport via diffusion  extracellular to periplasm | Vanillin [extracellular space] <-> Vanillin [periplasm] | several | - | - | -
Vanillate transport via diffusion  extracellular to periplasm | Vanillate [extracellular space] <-> Vanillate [periplasm] | several | - | - | -
Novobiocin transport via diffusion (extracellular to periplasm) | Novobiocin [extracellular space] <-> Novobiocin [periplasm] | several | - | none (spontaneous) | -
Novobiocin transport via TolC system | H+ [periplasm] + Novobiocin [periplasm] -> H+ [cytosol] + Novobiocin [extracellular space] | several | - | (WP_018620131.1 and WP_026260832.1 and WP_026260833.1) or (WP_018620132.1 and WP_018620419.1 and WP_026260832.1) or (WP_018620419.1 and WP_026260832.1 and WP_026260833.1) | -
Rifampin transport via diffusion (extracellular to periplasm) | Rifampin [extracellular space] <-> Rifampin [periplasm] | several | - | none (spontaneous) | -
Rifampin transport via TolC system | H+ [periplasm] + Rifampin [periplasm] -> H+ [cytosol] + Rifampin [extracellular space] | several | - | (WP_018620131.1 and WP_026260832.1 and WP_026260833.1) or (WP_018620132.1 and WP_018620419.1 and WP_026260832.1) or (WP_018620419.1 and WP_026260832.1 and WP_026260833.1) | -